Fatty acid biosynthesis in Propionispira arboris

Class: Lipid metabolism. Proteins placed by automatic annotation (unreviewed entries).

Member: beta-ketoacyl-[acyl-carrier-protein] synthase III (EC 2.3.1.180). Genes: SAMN05660742_10651 (A0A1H6Y2M5)
  malonyl-[ACP] + acetyl-CoA + H(+) = 3-oxobutanoyl-[ACP] + CO2 + CoA [RHEA:12080]
Member: beta-ketoacyl-[acyl-carrier-protein] synthase III (EC 2.3.1.180); branched-chain beta-ketoacyl-[acyl-carrier-protein] synthase (EC 2.3.1.300). Genes: fabH (SAMN05660742_10378, A0A1H6W4M3)
  malonyl-[ACP] + acetyl-CoA + H(+) = 3-oxobutanoyl-[ACP] + CO2 + CoA [RHEA:12080]
  2-methylpropanoyl-CoA + malonyl-[ACP] + H(+) = 4-methyl-3-oxopentanoyl-[ACP] + CO2 + CoA [RHEA:42268]
  3-methylbutanoyl-CoA + malonyl-[ACP] + H(+) = 5-methyl-3-oxohexanoyl-[ACP] + CO2 + CoA [RHEA:42272]
  (2S)-2-methylbutanoyl-CoA + malonyl-[ACP] + H(+) = (4S)-4-methyl-3-oxohexanoyl-[ACP] + CO2 + CoA [RHEA:42276]
Member: 3-oxoacyl-[acyl-carrier-protein] reductase (EC 1.1.1.100). Genes: SAMN05660742_10381 (A0A1H6VT53)
  a (3R)-hydroxyacyl-[ACP] + NADP(+) = a 3-oxoacyl-[ACP] + NADPH + H(+) [RHEA:17397]
Member: trans-2-enoyl-CoA reductase (NAD(+)) (EC 1.3.1.44). Genes: fabV (SAMN05660742_103152, A0A1H6VYR4)
  a 2,3-saturated acyl-CoA + NAD(+) = a (2E)-enoyl-CoA + NADH + H(+) [RHEA:18177]
Member: beta-ketoacyl-[acyl-carrier-protein] synthase I (EC 2.3.1.41); beta-ketoacyl-[acyl-carrier-protein] synthase II (EC 2.3.1.179). Genes: SAMN05660742_10384 (A0A1H6VW51), SAMN05660742_104158 (A0A1H6WV64)
  a fatty acyl-[ACP] + malonyl-[ACP] + H(+) = a 3-oxoacyl-[ACP] + holo-[ACP] + CO2 [RHEA:22836]
  (9Z)-hexadecenoyl-[ACP] + malonyl-[ACP] + H(+) = 3-oxo-(11Z)-octadecenoyl-[ACP] + holo-[ACP] + CO2 [RHEA:55040]
Other members. Genes: acpP (SAMN05660742_10382, A0A1H6W4X1), SAMN05660742_104129 (A0A1H6WT06)
